A KEGG organism pathway
Organism: Azospirillum lipoferum (Prokaryotes > Bacteria > Alphaproteobacteria > Azospirillum)
The steps and any description are KEGG's general ones. This genome's genes are matched to them by orthology.

Reactions
  2-Chloroethanol => Chloroacetaldehyde. 2-Chloroethanol + 2 Ferricytochrome c <=> Chloroacetaldehyde + 2 Ferrocytochrome c + 2 H+ (R05285, EC 1.1.2.8). Catalysed by alcohol dehydrogenase (cytochrome c): AZOLI_p20241, exaA (AZOLI_p20409).
  Chloroacetaldehyde => Chloroacetic acid. Chloroacetaldehyde + NAD+ + H2O <=> Chloroacetic acid + NADH + H+ (R05286, EC 1.2.1.3). Catalysed by aldehyde dehydrogenase (NAD+): AZOLI_p10926.
  Chloroacetic acid => Glycolate. Chloroacetic acid + H2O <=> Glycolate + Hydrochloric acid (R05287, EC 3.8.1.2). Catalysed by 2-haloacid dehalogenase: AZOLI_p10930.
  2-Chloroethanol => Chloroacetaldehyde. 2-Chloroethanol + 2 Ferricytochrome cL <=> Chloroacetaldehyde + 2 Ferrocytochrome cL + 2 H+ (R09128, EC 1.1.2.7). Catalysed by methanol dehydrogenase (cytochrome c) subunit 1: moxF1 (AZOLI_p10948); methanol dehydrogenase (cytochrome c) subunit 2: moxI (AZOLI_p10951).
  trans-3-Chloro-2-propene-1-ol => trans-3-Chloroallyl aldehyde. trans-3-Chloro-2-propene-1-ol + NAD+ <=> trans-3-Chloroallyl aldehyde + NADH + H+ (R05233, EC 1.1.1.1). Catalysed by S-(hydroxymethyl)glutathione dehydrogenase / alcohol dehydrogenase: frmA (AZOLI_p30144); acetaldehyde dehydrogenase / alcohol dehydrogenase: adhE2 (AZOLI_p10253), adhE (AZOLI_p20688); alcohol dehydrogenase, propanol-preferring: AZOLI_p30374.
  trans-3-Chloroallyl aldehyde => trans-3-Chloroacrylic acid. trans-3-Chloroallyl aldehyde + H2O <=> trans-3-Chloroacrylic acid + 2 H+ (R05237, EC 1.2.1.3). Catalysed by aldehyde dehydrogenase (NAD+): AZOLI_p10926.
  cis-3-Chloro-2-propene-1-ol => cis-3-Chloroallyl aldehyde. cis-3-Chloro-2-propene-1-ol + NAD+ <=> cis-3-Chloroallyl aldehyde + NADH + H+ (R05234, EC 1.1.1.1). Catalysed by S-(hydroxymethyl)glutathione dehydrogenase / alcohol dehydrogenase: frmA; acetaldehyde dehydrogenase / alcohol dehydrogenase: adhE2, adhE; alcohol dehydrogenase, propanol-preferring: AZOLI_p30374.
  cis-3-Chloroallyl aldehyde => cis-3-Chloroacrylic acid. cis-3-Chloroallyl aldehyde + H2O <=> cis-3-Chloroacrylic acid + 2 H+ (R05238, EC 1.2.1.3). Catalysed by aldehyde dehydrogenase (NAD+): AZOLI_p10926.
  Acetylene => Ethylene. Acetylene + Reduced ferredoxin + 2 H+ + ATP + H2O <=> Ethylene + Oxidized ferredoxin + ADP + Orthophosphate (R05496, EC 1.18.6.1). Catalysed by nitrogenase molybdenum-iron protein alpha chain: nifD (AZOLI_0680); nitrogenase iron protein NifH: nifH (AZOLI_0681); nitrogenase molybdenum-iron protein beta chain: nifK (AZOLI_0679).

The pathway described above: Chloroalkane and chloroalkene degradation - Azospirillum lipoferum
KEGG pathway ali00625
Class: Metabolism > Xenobiotics biodegradation and metabolism
